External stimuli response > temperature > cold response > cold sensor (COLD1)
Fragaria vesca, MapMan bin assignment (PLAZA 5.0)

Identifier: 26.4.3.1
Parent bin: External stimuli response > temperature > cold response

Genes assigned to this bin (1):
- FvH4_7g34230
